Organism: Coleophoma crateriformis. Proteins placed by automatic annotation (unreviewed entries).

Sub-pathway: (R)-mevalonate from acetyl-CoA
Step 3 of 3: hydroxymethylglutaryl-CoA reductase (NADPH) (EC 1.1.1.34). Genes: BP5796_03256 (A0A3D8SMQ8)
  (R)-mevalonate + 2 NADP(+) + CoA = (3S)-3-hydroxy-3-methylglutaryl-CoA + 2 NADPH + 2 H(+) [RHEA:15989]

Pathway: (R)-mevalonate biosynthesis (metabolic intermediate biosynthesis) in Coleophoma crateriformis.
